A KEGG organism pathway
Organism: Desulfolithobacter dissulfuricans (Prokaryotes > Bacteria > Thermodesulfobacteriota > Desulfolithobacter)
The steps and any description are KEGG's general ones. This genome's genes are matched to them by orthology.

[Reactions]
  UDP-glucose <=> UDP-glucuronate. UDP-glucose + H2O + 2 NAD+ <=> UDP-glucuronate + 2 NADH + 2 H+ (R00286, EC 1.1.1.22). Catalysed by UDPglucose 6-dehydrogenase: GF1_10440.
  D-Glucose 1-phosphate => UDP-glucose. UTP + D-Glucose 1-phosphate <=> Diphosphate + UDP-glucose (R00289, EC 2.7.7.9). Catalysed by UTP--glucose-1-phosphate uridylyltransferase: gtaB1 (GF1_14010).
  D-Ribulose 5-phosphate <=> D-Xylulose 5-phosphate (R01529, EC 5.1.3.1). Catalysed by ribulose-phosphate 3-epimerase: rpe (GF1_25930).
  D-Ribulose 1-phosphate <=> Glycerone phosphate + Glycolaldehyde (R12696, EC 4.1.2.17). Catalysed by L-fuculose-phosphate aldolase: GF1_19250.

This pathway is Pentose and glucuronate interconversions - Desulfolithobacter dissulfuricans.
KEGG pathway ddu00040
Class: Metabolism > Carbohydrate metabolism
